LOC104802475 targets
Tarenaya hassleriana, PlantRegMap

Product: GATA transcription factor 4
Method: promoter motif matches that lie in conserved elements or pass the FunTFBS conservation filter

Targets with a functional binding site (FunTFBS) (44):
LOC104798531, LOC104798763, LOC104799022, LOC104799884, LOC104801037, LOC104801040, LOC104801083, LOC104803085, LOC104804637, LOC104805698, LOC104805744, LOC104808540, LOC104809462, LOC104810856, LOC104811409, LOC104811989, LOC104812177, LOC104813659, LOC104813677, LOC104813679, LOC104814926, LOC104815231, LOC104815947, LOC104816023, LOC104816055,
LOC104816341, LOC104816845, LOC104819026, LOC104820399, LOC104820781, LOC104820811, LOC104820933, LOC104820992, LOC104821097, LOC104821275, LOC104821310, LOC104821533, LOC104821535, LOC104822451, LOC104823250, LOC104823585, LOC104826064, LOC104827210, LOC104827259

Targets with a motif in a conserved element (119):
LOC104804620 LOC104803555 LOC104813743 LOC104811789 LOC104816262 LOC104807639 LOC104814469 LOC104825044 LOC104810940 LOC104810295 LOC104803863 LOC104824707 LOC104809320 LOC104817581 LOC104813643 LOC104804096 LOC104806179 LOC104811696 LOC104808794 LOC104798863 LOC104823012 LOC104822730 LOC104819980 LOC104807029 LOC104818672
LOC104812149 LOC104806503 LOC104827396 LOC104805300 LOC104811076 LOC104826908 LOC104818671 LOC104818740 LOC104827368 LOC104813656 LOC104813995 LOC104809733 LOC104801825 LOC104799325 LOC104799653 LOC104824709 LOC104825870 LOC104825420 LOC104807591 LOC104806457 LOC104800479 LOC104826370 LOC104804869 LOC104827669 LOC104808715
LOC104811052 LOC104808069 LOC104800325 LOC104818902 LOC104805341 LOC104824027 LOC104812567 LOC104809772 LOC104811593 LOC104811788 LOC104820088 LOC104824395 LOC104819758 LOC104823504 LOC104800830 LOC104814138 LOC104811522 LOC104821033 TRNAE-UUC LOC104813562 LOC104824589 LOC104823891 LOC104813657 LOC104824489 LOC104802784
LOC104820895 LOC104823763 LOC104820340 LOC104811551 LOC104811761 LOC104800862 LOC104823865 LOC104818946 LOC104798454 LOC104806877 LOC104800533 LOC104822182 TRNAH-GUG LOC104801055 LOC104803436 LOC104801056 LOC104809796 LOC104818901 LOC104821242 LOC104808109 LOC104816862 LOC104807337 LOC104807488 LOC104819564 LOC104819981
LOC104813996 LOC104807954 LOC104819885 LOC104811658 LOC104799672 LOC104820357 TRNAQ-CUG LOC104800761 LOC104811999 LOC104805103 LOC104799908 LOC104819563 LOC104815745 LOC104811272 LOC104809526 LOC104821493 LOC104827184 LOC104819300 LOC104826040
